Pathway: Glutathione metabolism - Propionibacterium acidifaciens
KEGG pathway pacd00480
Organism: Propionibacterium acidifaciens (Prokaryotes > Bacteria > Actinomycetota > Propionibacterium)
Derived from the reference map by orthology, which does not show that the pathway is active here.
Class: Metabolism > Metabolism of other amino acids

Reactions:
  Cys-Gly => Glycine + L-Cysteine. Cys-Gly + H2O <=> L-Cysteine + Glycine (R00899, EC 3.4.11.2). Catalysed by aminopeptidase N: pepN (EGX94_11390).
  R-S-Cysteinylglycine => S-Substituted L-cysteine + Glycine. R-S-Cysteinylglycine + H2O <=> S-Substituted L-cysteine + Glycine (R04951, EC 3.4.11.2). Catalysed by aminopeptidase N: pepN.
  NADP+ => NADPH. Isocitrate + NADP+ <=> 2-Oxoglutarate + CO2 + NADPH + H+ (R00267, EC 1.1.1.42). Catalysed by isocitrate dehydrogenase: EGX94_10595.
  NADP+ => NADPH. 6-Phospho-D-gluconate + NADP+ <=> D-Ribulose 5-phosphate + CO2 + NADPH + H+ (R01528, EC 1.1.1.44). Catalysed by 6-phosphogluconate dehydrogenase: gndA (EGX94_11370).
  NADP+ => NADPH. beta-D-Glucose 6-phosphate + NADP+ <=> D-Glucono-1,5-lactone 6-phosphate + NADPH + H+ (R02736, EC 1.1.1.363, 1.1.1.49). Catalysed by glucose-6-phosphate 1-dehydrogenase: EGX94_10155.
